Organism: Cucumis sativus
Source: MapMan bin assignment (MapMan store resource 536)

Genes assigned to this bin (2):
- csav3_1g005090
- csav3_3g020490

MapMan bin: Protein biosynthesis > translation initiation > Pre-Initiation Complex (PIC) module > eIF3 mRNA-to-PIC binding complex > component eIF3g
Identifier: 17.3.1.3.7
Parent bin: Protein biosynthesis > translation initiation > Pre-Initiation Complex (PIC) module > eIF3 mRNA-to-PIC binding complex
